Organism: Capsicum annuum
Source: MapMan bin assignment (PLAZA 5.0)

Genes assigned to this bin (1):
- CAN.G187.9

MapMan bin: Solute transport > channels > MCU calcium uniporter complex > regulator component MICU
Identifier: 24.3.15.2
Parent bin: Solute transport > channels > MCU calcium uniporter complex
